Riboflavin biosynthesis in Gluconobacter wancherniae NBRC 103581

Class: Cofactor biosynthesis. Proteins placed by automatic annotation (unreviewed entries).

Sub-pathway: 2-hydroxy-3-oxobutyl phosphate from D-ribulose 5-phosphate
Step 1 of 1: 3,4-dihydroxy-2-butanone-4-phosphate synthase (EC 4.1.99.12); GTP cyclohydrolase II (EC 3.5.4.25). Genes: ribB (GWA01_23110, A0A511B4Q3)
  D-ribulose 5-phosphate = (2S)-2-hydroxy-3-oxobutyl phosphate + formate + H(+) [RHEA:18457]
  GTP + 4 H2O = 2,5-diamino-6-hydroxy-4-(5-phosphoribosylamino)-pyrimidine + formate + 2 phosphate + 3 H(+) [RHEA:23704]

Sub-pathway: riboflavin from 2-hydroxy-3-oxobutyl phosphate and 5-amino-6-(D-ribitylamino)uracil
Step 1 of 2: 6,7-dimethyl-8-ribityllumazine synthase (EC 2.5.1.78). Genes: ribH1 (GWA01_23120, A0A511B475)
  (2S)-2-hydroxy-3-oxobutyl phosphate + 5-amino-6-(D-ribitylamino)uracil = 6,7-dimethyl-8-(1-D-ribityl)lumazine + phosphate + 2 H2O + H(+) [RHEA:26152]

Not placed at a step:
Other members. Genes: GWA01_23090 (A0A511B256)
